Malonyl-CoA biosynthesis in Calocera cornea HHB12733

Class: Lipid metabolism. Proteins placed by automatic annotation (unreviewed entries).

Sub-pathway: malonyl-CoA from acetyl-CoA
Step 1 of 1: biotin carboxylase (EC 6.3.4.14); acetyl-CoA carboxylase (EC 6.4.1.2). Genes: CALCODRAFT_523153 (A0A165HX05)
  N(6)-biotinyl-L-lysyl-[protein] + hydrogencarbonate + ATP = N(6)-carboxybiotinyl-L-lysyl-[protein] + ADP + phosphate + H(+) [RHEA:13501]
  hydrogencarbonate + acetyl-CoA + ATP = malonyl-CoA + ADP + phosphate + H(+) [RHEA:11308]
